Organism: Avicennia marina
Source: MapMan bin assignment (PLAZA 5.0)

Genes assigned to this bin (4):
MSTRG.11487, MSTRG.23161, MSTRG.569, MSTRG.7926

MapMan bin: Protein biosynthesis > ribosome biogenesis > large ribosomal subunit (LSU) > LSU proteome > component RPL27a
Identifier: 17.1.2.1.28
Parent bin: Protein biosynthesis > ribosome biogenesis > large ribosomal subunit (LSU) > LSU proteome
